Fatty acid biosynthesis in Companilactobacillus halodurans

Class: Lipid metabolism. Proteins placed by automatic annotation (unreviewed entries).

Other members. Genes: acpP (FHL05_03010, A0A5P0ZMK6)
